Protoporphyrin-IX biosynthesis in Fusarium sporotrichioides

Class: Porphyrin-containing compound metabolism. Proteins placed by automatic annotation (unreviewed entries).

Sub-pathway: 5-aminolevulinate from glycine
Step 1 of 1: 5-aminolevulinate synthase (EC 2.3.1.37). Genes: FSPOR_124 (A0A395SVP1)
  succinyl-CoA + glycine + H(+) = 5-aminolevulinate + CO2 + CoA [RHEA:12921]

Sub-pathway: coproporphyrinogen-III from 5-aminolevulinate
Step 1 of 4: porphobilinogen synthase (EC 4.2.1.24). Genes: FSPOR_2760 (A0A395SIJ2)
  2 5-aminolevulinate = porphobilinogen + 2 H2O + H(+) [RHEA:24064]
Step 2 of 4: hydroxymethylbilane synthase (EC 2.5.1.61). Genes: FSPOR_4971 (A0A395S987)
  4 porphobilinogen + H2O = hydroxymethylbilane + 4 NH4(+) [RHEA:13185]
Step 4 of 4: uroporphyrinogen decarboxylase (EC 4.1.1.37). Genes: FSPOR_2561 (A0A395SK55)
  uroporphyrinogen III + 4 H(+) = coproporphyrinogen III + 4 CO2 [RHEA:19865]
  uroporphyrinogen I + 4 H(+) = coproporphyrinogen I + 4 CO2 [RHEA:31239]

Sub-pathway: protoporphyrin-IX from protoporphyrinogen-IX
Step 1 of 1: protoporphyrinogen oxidase (EC 1.3.3.4). Genes: FSPOR_59 (A0A395SVW7)
  protoporphyrinogen IX + 3 O2 = protoporphyrin IX + 3 H2O2 [RHEA:25576]

Not placed at a step:
Other members. Genes: FSPOR_6518 (A0A395S2M1), FSPOR_6556 (A0A395S2R4), FSPOR_1733 (A0A395SNK6)
